Organism: Beta vulgaris subsp. vulgaris
Source: MapMan bin assignment (MapMan store resource 534)

Aminotransferase (1):
bv9_220350_pruz

Decarboxylase (6):
bv2_029860_gghe, bv7_166040_wfoe, bv8_182260_yuou, bv8_198750_tkum, bv8_198760_hghy, bv9_225880_wsne

Tyrosine (8):
bv1_019190_icyq, bv4_086570_mxor, bv5_107030_gazy, bv8_185200_gnjw, bv4_086200_kxhp, bv9_225800_dfhx, bv9_225780_oenc, bv1_019170_jxpf

MapMan bin: Amino acid metabolism > amino acid degradation > aromatic amino acids
Identifier: 4.6.8
Parent bin: Amino acid metabolism > amino acid degradation
Child terms with annotated genes: Amino acid metabolism > amino acid degradation > aromatic amino acids > aromatic-amino-acid aminotransferase (1); Amino acid metabolism > amino acid degradation > aromatic amino acids > aromatic amino acid decarboxylase (6); Amino acid metabolism > amino acid degradation > aromatic amino acids > tyrosine (8)
